D-serine degradation

Organism: Aquilegia coerulea
Source: AcoeruleaCyc enzyme list, placed on PMN pathways by enzyme name (computationally predicted pathway/genome database)

Reaction steps:
1. D-serine => 2-aminoprop-2-enoate + H2O (RXN-15581)
   enzyme: D-serine ammonia-lyase (pyruvate-forming), encoded by Aqcoe5G428600
2. 2-aminoprop-2-enoate => 2-iminopropanoate (RXN-15124; spontaneous)
3. 2-iminopropanoate + H2O => pyruvate + ammonium (EC 3.5.99.10; RXN-15127; spontaneous)
   enzyme: 2-iminopropanoate deaminase, encoded by Aqcoe4G224000, Aqcoe7G215500

Genes (3): Aqcoe5G428600, Aqcoe4G224000, Aqcoe7G215500

Identifier: PWY0-1535
Pathway class: D-Amino Acid Degradation
Part of: D-serine metabolism
Linked pathways: D-serine -> serine racemization
Evidence in the reference record: experimental
